Lysine metabolism in Knoellia aerolata DSM 18566
Subsystem of EMBL GEMs Knoellia aerolata DSM 18566, a genome-scale metabolic model of Knoellia aerolata DSM 18566. It holds 6 reactions and 4 genes.
The model file names no subsystems; reactions are grouped by the subsystem or pathway that their identifiers have in BiGG, VMH, KEGG or MetaCyc, so a group may be only a fragment of its pathway.

1. Lysine oxygenase, EC 1.13.12.2
   L-Lysine + O2 → CO2 + H+ + H2O + 5-Aminopentanamide  (cytosol)

2. APENTAMAH, EC 3.5.1.30
   H2O + 5-Aminopentanamide → 5-Aminopentanoate + Ammonia  (cytosol)

3. 5-aminopentanoate:2-oxoglutarate aminotransferase, EC 2.6.1.48
   2-Oxoglutarate + 5-Aminopentanoate ⇌ L-Glutamate + 5-Oxopentanoate  (cytosol)
   Genes: WP_035933336.1

4. Glutarate-semialdehyde:NAD+ oxidoreductase, EC 1.2.1.20
   H2O + NAD+ + 5-Oxopentanoate → 2 H+ + NADH + Glutarate  (cytosol)
   Genes: WP_035934215.1 or WP_035938618.1

5. Glutaryl-CoA synthetase, EC 6.2.1.6
   ATP + CoA + Glutarate → ADP + Phosphate + Glutaryl-CoA  (cytosol)

6. Glutaryl-CoA dehydrogenase (citosol), EC 1.3.99.7
   FAD + H+ + Glutaryl-CoA → Crotonoyl-CoA + CO2 + FADH2  (cytosol)
   Genes: WP_035935831.1